3-deoxy-D-manno-octulosonate biosynthesis in Mucilaginibacter celer

Class: Carbohydrate biosynthesis. Proteins placed by automatic annotation (unreviewed entries).

Sub-pathway: 3-deoxy-D-manno-octulosonate from D-ribulose 5-phosphate
Step 2 of 3: 3-deoxy-8-phosphooctulonate synthase (EC 2.5.1.55). Genes: HYN43_009755 (A0A494VWB8)
  D-arabinose 5-phosphate + phosphoenolpyruvate + H2O = 3-deoxy-alpha-D-manno-2-octulosonate-8-phosphate + phosphate [RHEA:14053]
